Molybdopterin biosynthesis in Methanoculleus bourgensis

Genome GCF_900036045.1 (Euryarchaeota); 10 of 12 orthologous groups present.

- ModA, ABC-type molybdate transport system, periplasmic component (COG0725): MAB1_RS00735 (WP_062261131.1, 275 aa), MAB1_RS16525 (WP_272947016.1, 145 aa), MAB1_RS16530 (WP_272947017.1, 124 aa)
- ModB, ABC-type molybdate transport system, permease component (COG4149): MAB1_RS09025 (WP_014867666.1, 280 aa)
- MoaA, GTP 3',8-cyclase MoaA (COG2896; EC 4.1.99.22): MAB1_RS05895 (WP_062263241.1, 292 aa)
- MoaE, Molybdopterin synthase catalytic subunit MoaE (COG0314; EC 2.8.1.12): MAB1_RS05705 (WP_062263154.1, 251 aa), MAB1_RS11165 (WP_062265287.1, 138 aa)
- MoaD, Molybdopterin synthase sulfur carrier subunit MoaD (COG1977; EC 2.8.1.12): MAB1_RS11160 (WP_062265284.1, 92 aa)
- MobA, Molybdopterin-guanine dinucleotide biosynthesis protein A (COG0746; EC 2.7.7.77): MAB1_RS04455 (WP_062262621.1, 211 aa)
- MobB, Molybdopterin-guanine dinucleotide biosynthesis adapter protein (COG1763): MAB1_RS05705 (WP_062263154.1, 251 aa)
- ThiF, Molybdopterin biosynthesis adenylyltransferase (COG0476; EC 2.7.7.80): MAB1_RS11155 (WP_062265281.1, 244 aa)
- MoeA, Molybdopterin Mo-transferase (COG0303; EC 2.10.1.1): MAB1_RS01010 (WP_014866095.1, 400 aa), MAB1_RS01015 (WP_062261228.1, 620 aa), MAB1_RS07735 (WP_062263974.1, 402 aa), MAB1_RS15880 (WP_062263977.1, 253 aa), MAB1_RS15885 (WP_062263979.1, 249 aa)
- MoaB, Molybdopterin adenylyltransferase MoaB/MogA (COG0521; EC 2.7.7.75): MAB1_RS13605 (WP_062266299.1, 165 aa)
Not found in this genome: ModC (COG4148), MoaC (COG0315)
